A KEGG organism pathway
Organism: Populus trichocarpa (black cottonwood) (Eukaryotes > Plants > Eudicots > Willow family)
Genes are placed on KEGG's reference pathway by orthology. The organism may not use every step.

[Reactions]
  Apigenin => Luteolin. Apigenin + [Reduced NADPH---hemoprotein reductase] + Oxygen <=> Luteolin + [Oxidized NADPH---hemoprotein reductase] + H2O (R06537, EC 1.14.14.81, 1.14.14.82). Catalysed by flavonoid 3'-monooxygenase: 7482418; flavonoid 3',5'-hydroxylase: 7463882, 7475030.
  Luteolin => Chrysoeriol. S-Adenosyl-L-methionine + Luteolin <=> S-Adenosyl-L-homocysteine + Chrysoeriol (R03587, EC 2.1.1.42). Catalysed by caffeic acid 3-O-methyltransferase / acetylserotonin O-methyltransferase / flavone 3'-O-methyltransferase: 112326165, 7455369, 7464476, 7486809, 7487746, 7489078, 7491420, 7493466.
  Kaempferol => Quercetin. Kaempferol + [Reduced NADPH---hemoprotein reductase] + Oxygen <=> Quercetin + [Oxidized NADPH---hemoprotein reductase] + H2O (R06538, EC 1.14.14.81, 1.14.14.82). Catalysed by flavonoid 3'-monooxygenase: 7482418; flavonoid 3',5'-hydroxylase: 7463882, 7475030.
  Isoquercitrin => Rutin. Isoquercitrin + UDP-L-rhamnose <=> Rutin + UDP (R04900, EC 2.4.1.159). Catalysed by flavonol-3-O-glucoside L-rhamnosyltransferase: 7465981.
  Isoquercitrin => Quercetin 3-O-beta-D-glucosyl-(1->2)-beta-D-glucoside. Isoquercitrin + UDP-glucose <=> Quercetin 3-O-beta-D-glucosyl-(1->2)-beta-D-glucoside + UDP (R06812, EC 2.4.1.239). Catalysed by flavonol-3-O-glucoside/galactoside glucosyltransferase: 112323340, 18107025.
  Quercetin => Myricetin. Quercetin + [Reduced NADPH---hemoprotein reductase] + Oxygen <=> Myricetin + [Oxidized NADPH---hemoprotein reductase] + H2O (R10258, EC 1.14.14.81). Catalysed by flavonoid 3',5'-hydroxylase: 7463882, 7475030.
  Kaempferol 3-O-glucoside => Kaempferol 3-O-beta-D-glucosyl-(1->2)-beta-D-glucoside. Kaempferol 3-O-glucoside + UDP-glucose <=> Kaempferol 3-O-beta-D-glucosyl-(1->2)-beta-D-glucoside + UDP (R06804, EC 2.4.1.239). Catalysed by flavonol-3-O-glucoside/galactoside glucosyltransferase: 112323340, 18107025.
  Kaempferol 3-O-glucoside => Kaempferol-3-O-rutinoside. Kaempferol 3-O-glucoside + UDP-L-rhamnose <=> Kaempferol-3-O-rutinoside + UDP (R12046, EC 2.4.1.159). Catalysed by flavonol-3-O-glucoside L-rhamnosyltransferase: 7465981.
  Kaempferol-3-O-galactoside => Kaempferol 3-O-beta-D-glucosylgalactoside. Kaempferol-3-O-galactoside + UDP-glucose <=> Kaempferol 3-O-beta-D-glucosylgalactoside + UDP (R08128, EC 2.4.1.-). Catalysed by flavonol-3-O-glucoside/galactoside glucosyltransferase: 112323340, 18107025.

This pathway is Flavone and flavonol biosynthesis - Populus trichocarpa (black cottonwood).
KEGG pathway pop00944
Class: Metabolism > Biosynthesis of other secondary metabolites
